Organism: Laetiporus sulphureus 93-53. Proteins placed by automatic annotation (unreviewed entries).

Member: glycine hydroxymethyltransferase (EC 2.1.2.1). Genes: LAESUDRAFT_644743 (A0A165GED1)
  (6R)-5,10-methylene-5,6,7,8-tetrahydrofolate + glycine + H2O = (6S)-5,6,7,8-tetrahydrofolate + L-serine [RHEA:15481]
Other members. Genes: LAESUDRAFT_509347 (A0A165FXH6), LAESUDRAFT_722563 (A0A165FZ12), LAESUDRAFT_722342 (A0A165GCT9)

Pathway: tetrahydrofolate interconversion (one-carbon metabolism) in Laetiporus sulphureus 93-53.
